L-glutamate biosynthesis II

Organism: Glycine max
Source: SoyCyc table of 20230103 (computationally predicted pathway/genome database)

Reaction steps:
1. NAD(P)H + 2-oxoglutarate + ammonium + H+ <=> NAD(P)+ + H2O + L-glutamate (EC 1.4.1.3; GLUTAMATE-DEHYDROGENASE-NADP+-RXN)
   enzyme: glutamate dehydrogenase, encoded by Glyma.17G148000, Glyma.01G204600, Glyma.05G066200

Genes (3): Glyma.17G148000, Glyma.01G204600, Glyma.05G066200

Identifier: GLUTAMATE-SYN2-PWY
Pathway class: L-glutamate Biosynthesis
Evidence in the reference record: computational

Summary (from the reference record of this pathway):
Summary from MetaCyc: Glutamate is biosynthesized in the mitochondrion from the tricarboxylic acid (TCA) cycle intermediate α-ketoglutarate. As shown in this pathway, glutamate dehydrogenase NAD(P)+ produces glutamate by reductive amination of α-ketoglutarate with ammonia. Glutamate is a precursor of proline, ornithine, arginine and glutamine. Other reactions of glutamate biosynthesis are also found. In bacteria, glutamate dehydrogenase and glutamate synthase are both involved in ammonia assimilation. Glutamate synthase (NADPH) (see pathway glutamate biosynthesis I) is widespread in bacteria and is utilized at low concentrations of ammonia. Glutamate dehydrogenase (NADP+) (see pathway glutamate biosynthesis III) does not appear to operate when ammonia is scarce. In fungi and plants, glutamate synthase (NADH) is also involved in ammonia assimilation (see pathway glutamate biosynthesis IV). Plants and cyanobacteria [PMID 10898944] can use a ferredoxin-dependent glutamate synthase (see pathway glutamate biosynthesis V).
